Pyruvate metabolism in Paeniclostridium sordellii SSCC26591
Subsystem of AGORA2 Paeniclostridium sordellii SSCC26591, a genome-scale metabolic model of Paeniclostridium sordellii SSCC26591, version 2.01. It holds 18 reactions and 21 genes.
Reactions are grouped by the subsystem they have in other AGORA2 strains.

reaction | equation | compartment | EC | gene rule | PMID
AACGLYDH: aldehyde dehydrogenase (aminoacetaldehyde, nad[c]) | Aminoacetaldehyde + H2O + NAD+ <-> Glycine + 2 H+ + NADH | cytoplasm | 1.2.1.3 | Paeniclostridium_sordellii_SSCC26591__.RAST.CDS.499 | -
ACALD: acetaldehyde dehydrogenase (acetylating) | Acetaldehyde + CoA + NAD+ <-> Acetyl-CoA + H+ + NADH | cytoplasm | 1.2.1.10 | Paeniclostridium_sordellii_SSCC26591__.RAST.CDS.2965 | -
ACCOACL: Acetyl-CoA:carbon-dioxide ligase (ADP-forming) | Acetyl-CoA + Carboxybiotin-carboxyl-carrier protein -> Holocarboxylase (biotin covalent bound to Lys residue of apoC) + Malonyl-CoA | cytoplasm | 6.4.1.2 | (Paeniclostridium_sordellii_SSCC26591__.RAST.CDS.1466 or Paeniclostridium_sordellii_SSCC26591__.RAST.CDS.982) and (Paeniclostridium_sordellii_SSCC26591__.RAST.CDS.982 or Paeniclostridium_sordellii_SSCC26591__.RAST.CDS.1467) | -
POR4: Pyruvate-flavodoxin oxidoreductase (EC 1.2.7.-) | Acetyl-CoA + CO2 + Reduced ferredoxin <-> CoA + Oxidized ferredoxin + H+ + Pyruvate | cytoplasm | 1.2.7.1 | Paeniclostridium_sordellii_SSCC26591__.RAST.CDS.196 or Paeniclostridium_sordellii_SSCC26591__.RAST.CDS.2491 | -
LDH_D: D-Lactate Dehydrogenase | D-lactate + NAD+ <-> H+ + NADH + Pyruvate | cytoplasm | 1.1.1.28 | Paeniclostridium_sordellii_SSCC26591__.RAST.CDS.2978 | -
PFL: pyruvate formate lyase | CoA + Pyruvate -> Acetyl-CoA + Formate | cytoplasm | 2.3.1.54 | Paeniclostridium_sordellii_SSCC26591__.RAST.CDS.894 or Paeniclostridium_sordellii_SSCC26591__.RAST.CDS.1969 or Paeniclostridium_sordellii_SSCC26591__.RAST.CDS.3063 or Paeniclostridium_sordellii_SSCC26591__.RAST.CDS.1970 or Paeniclostridium_sordellii_SSCC26591__.RAST.CDS.3062 | -
PTAr: phosphotransacetylase | Acetyl-CoA + phosphate <-> Acetyl phosphate + CoA | cytoplasm | 2.3.1.8 | - | -
ACKr: acetate kinase | Acetate + ATP <-> Acetyl phosphate + ADP | cytoplasm | 2.7.2.1 | Paeniclostridium_sordellii_SSCC26591__.RAST.CDS.2406 | -
ALCD19: alcohol dehydrogenase (glycerol) | D-Glyceraldehyde + H+ + NADH <-> Glycerol + NAD+ | cytoplasm | 1.1.1.1 | Paeniclostridium_sordellii_SSCC26591__.RAST.CDS.2965 or Paeniclostridium_sordellii_SSCC26591__.RAST.CDS.1766 | -
ALCD4: alcohol dehydrogenase (butanol) | butanol + NAD+ <-> Butanal + H+ + NADH | cytoplasm | 1.1.1.- | Paeniclostridium_sordellii_SSCC26591__.RAST.CDS.2875 and unknown gene | -
D_LACD: D-Lactate dehydrogenase irreversible | 2 Ferricytochrome c + D-lactate -> 2 Ferrocytochrome C + 2 H+ + Pyruvate | cytoplasm | 1.1.2.4, 1.1.2.5 | Paeniclostridium_sordellii_SSCC26591__.RAST.CDS.2978 | -
LDH_D2: D-lactate dehydrogenase | D-lactate + Ubiquinone-8 -> Pyruvate + Ubiquinol-8 | cytoplasm | 1.1.2.4 | Paeniclostridium_sordellii_SSCC26591__.RAST.CDS.2978 | -
L_LACD: L-Lactate dehydrogenase, irreversible | 2 Ferricytochrome c + L-lactate -> 2 Ferrocytochrome C + 2 H+ + Pyruvate | cytoplasm | - | Paeniclostridium_sordellii_SSCC26591__.RAST.CDS.2556 or Paeniclostridium_sordellii_SSCC26591__.RAST.CDS.1605 | -
L_LACD2: L-Lactate dehydrogenase (ubiquinone) | L-lactate + Ubiquinone-8 -> Pyruvate + Ubiquinol-8 | cytoplasm | 1.1.2.3 | Paeniclostridium_sordellii_SSCC26591__.RAST.CDS.1605 or Paeniclostridium_sordellii_SSCC26591__.RAST.CDS.2556 | -
L_LACD3: L-Lactate dehydrogenase (menaquinone) | L-lactate + Menaquinone 8 -> Menaquinol 8 + Pyruvate | cytoplasm | 1.1.2.3 | Paeniclostridium_sordellii_SSCC26591__.RAST.CDS.1605 or Paeniclostridium_sordellii_SSCC26591__.RAST.CDS.2556 | -
ME2: Malic Enzyme (NADP) | L-malate + NADP+ -> CO2 + NADPH + Pyruvate | cytoplasm | 1.1.1.40 | Paeniclostridium_sordellii_SSCC26591__.RAST.CDS.1135 | -
MGSA: Methylglyoxal Synthase | Dihydroxyacetone phosphate -> methylglyoxal + phosphate | cytoplasm | 4.2.3.3 | Paeniclostridium_sordellii_SSCC26591__.RAST.CDS.222 | -
LGTHL: Lactoylglutathione Lyase | Reduced glutathione + methylglyoxal -> (R)-S-lactoylglutathionate(1-) | cytoplasm | 4.4.1.5 | Paeniclostridium_sordellii_SSCC26591__.RAST.CDS.3341 | -

Genes: Paeniclostridium_sordellii_SSCC26591__.RAST.CDS.499, Paeniclostridium_sordellii_SSCC26591__.RAST.CDS.2965, Paeniclostridium_sordellii_SSCC26591__.RAST.CDS.1466, Paeniclostridium_sordellii_SSCC26591__.RAST.CDS.982, Paeniclostridium_sordellii_SSCC26591__.RAST.CDS.1467, Paeniclostridium_sordellii_SSCC26591__.RAST.CDS.2406, Paeniclostridium_sordellii_SSCC26591__.RAST.CDS.1766, Paeniclostridium_sordellii_SSCC26591__.RAST.CDS.2875, Paeniclostridium_sordellii_SSCC26591__.RAST.CDS.2978, Paeniclostridium_sordellii_SSCC26591__.RAST.CDS.3341, Paeniclostridium_sordellii_SSCC26591__.RAST.CDS.2556, Paeniclostridium_sordellii_SSCC26591__.RAST.CDS.1605, Paeniclostridium_sordellii_SSCC26591__.RAST.CDS.1135, Paeniclostridium_sordellii_SSCC26591__.RAST.CDS.222, Paeniclostridium_sordellii_SSCC26591__.RAST.CDS.894, Paeniclostridium_sordellii_SSCC26591__.RAST.CDS.1969, Paeniclostridium_sordellii_SSCC26591__.RAST.CDS.3063, Paeniclostridium_sordellii_SSCC26591__.RAST.CDS.1970, Paeniclostridium_sordellii_SSCC26591__.RAST.CDS.3062, Paeniclostridium_sordellii_SSCC26591__.RAST.CDS.196, Paeniclostridium_sordellii_SSCC26591__.RAST.CDS.2491